IMP biosynthesis via de novo pathway in Shinella kummerowiae

Class: Purine metabolism. Proteins placed by automatic annotation (unreviewed entries).

Sub-pathway: IMP from 5-formamido-1-(5-phospho-D-ribosyl)imidazole-4-carboxamide
Step 1 of 1: IMP cyclohydrolase (EC 3.5.4.10); phosphoribosylaminoimidazolecarboxamide formyltransferase (EC 2.1.2.3). Genes: purH (GR138_21775, A0A6N8SG64)
  IMP + H2O = 5-formamido-1-(5-phospho-D-ribosyl)imidazole-4-carboxamide [RHEA:18445]
  (6R)-10-formyltetrahydrofolate + 5-amino-1-(5-phospho-beta-D-ribosyl)imidazole-4-carboxamide = 5-formamido-1-(5-phospho-D-ribosyl)imidazole-4-carboxamide + (6S)-5,6,7,8-tetrahydrofolate [RHEA:22192]

Sub-pathway: N(1)-(5-phospho-D-ribosyl)glycinamide from 5-phospho-alpha-D-ribose 1-diphosphate
Step 1 of 2: amidophosphoribosyltransferase (EC 2.4.2.14). Genes: purF (GR138_17450, A0A6N8SEG3)
  5-phospho-beta-D-ribosylamine + L-glutamate + diphosphate = 5-phospho-alpha-D-ribose 1-diphosphate + L-glutamine + H2O [RHEA:14905]
Step 2 of 2: phosphoribosylamine--glycine ligase (EC 6.3.4.13). Genes: purD (GR138_23245, A0A6N8SMN8)
  5-phospho-beta-D-ribosylamine + glycine + ATP = N(1)-(5-phospho-beta-D-ribosyl)glycinamide + ADP + phosphate + H(+) [RHEA:17453]

Sub-pathway: N(2)-formyl-N(1)-(5-phospho-D-ribosyl)glycinamide from N(1)-(5-phospho-D-ribosyl)glycinamide (10-formyl THF route)
Step 1 of 1: phosphoribosylglycinamide formyltransferase 1 (EC 2.1.2.2). Genes: purN (GR138_17110, A0A6N8SCW1)
  N(1)-(5-phospho-beta-D-ribosyl)glycinamide + (6R)-10-formyltetrahydrofolate = N(2)-formyl-N(1)-(5-phospho-beta-D-ribosyl)glycinamide + (6S)-5,6,7,8-tetrahydrofolate + H(+) [RHEA:15053]

Sub-pathway: 5-amino-1-(5-phospho-D-ribosyl)imidazole from N(2)-formyl-N(1)-(5-phospho-D-ribosyl)glycinamide
Step 1 of 2: phosphoribosylformylglycinamidine synthase (EC 6.3.5.3). Genes: purL (GR138_13340, A0A6N8SFU3), purS (GR138_13310, A0A6N8SHD7)
  N(2)-formyl-N(1)-(5-phospho-beta-D-ribosyl)glycinamide + L-glutamine + ATP + H2O = 2-formamido-N(1)-(5-O-phospho-beta-D-ribosyl)acetamidine + L-glutamate + ADP + phosphate + H(+) [RHEA:17129]
Step 1 of 2: phosphoribosylformylglycinamidine synthase (EC 6.3.5.3); glutaminase (EC 3.5.1.2). Genes: purQ (GR138_13320, A0A6N8SH09)
  N(2)-formyl-N(1)-(5-phospho-beta-D-ribosyl)glycinamide + L-glutamine + ATP + H2O = 2-formamido-N(1)-(5-O-phospho-beta-D-ribosyl)acetamidine + L-glutamate + ADP + phosphate + H(+) [RHEA:17129]
  L-glutamine + H2O = L-glutamate + NH4(+) [RHEA:15889]
Step 2 of 2: phosphoribosylformylglycinamidine cyclo-ligase (EC 6.3.3.1). Genes: purM (GR138_17105, A0A6N8SCV0)
  2-formamido-N(1)-(5-O-phospho-beta-D-ribosyl)acetamidine + ATP = 5-amino-1-(5-phospho-beta-D-ribosyl)imidazole + ADP + phosphate + H(+) [RHEA:23032]

Sub-pathway: 5-amino-1-(5-phospho-D-ribosyl)imidazole-4-carboxylate from 5-amino-1-(5-phospho-D-ribosyl)imidazole (N5-CAIR route)
Step 1 of 2: 5-(carboxyamino)imidazole ribonucleotide synthase (EC 6.3.4.18). Genes: purK (GR138_20045, A0A6N8SG51)
  5-amino-1-(5-phospho-beta-D-ribosyl)imidazole + hydrogencarbonate + ATP = 5-carboxyamino-1-(5-phospho-D-ribosyl)imidazole + ADP + phosphate + 2 H(+) [RHEA:19317]
Step 2 of 2: 5-(carboxyamino)imidazole ribonucleotide mutase (EC 5.4.99.18). Genes: purE (GR138_20050, A0A6N8SIH7)
  5-carboxyamino-1-(5-phospho-D-ribosyl)imidazole + H(+) = 5-amino-1-(5-phospho-D-ribosyl)imidazole-4-carboxylate [RHEA:13193]

Sub-pathway: 5-amino-1-(5-phospho-D-ribosyl)imidazole-4-carboxamide from 5-amino-1-(5-phospho-D-ribosyl)imidazole-4-carboxylate
Step 1 of 2: phosphoribosylaminoimidazolesuccinocarboxamide synthase (EC 6.3.2.6). Genes: purC (GR138_12345, A0A6N8SA88), purC (GR138_13305, A0A6N8SB68)
  5-amino-1-(5-phospho-D-ribosyl)imidazole-4-carboxylate + L-aspartate + ATP = (2S)-2-[5-amino-1-(5-phospho-beta-D-ribosyl)imidazole-4-carboxamido]succinate + ADP + phosphate + 2 H(+) [RHEA:22628]
Step 2 of 2: adenylosuccinate lyase (EC 4.3.2.2). Genes: GR138_13280 (A0A6N8SAS4)
  N(6)-(1,2-dicarboxyethyl)-AMP = fumarate + AMP [RHEA:16853]
  (2S)-2-[5-amino-1-(5-phospho-beta-D-ribosyl)imidazole-4-carboxamido]succinate = 5-amino-1-(5-phospho-beta-D-ribosyl)imidazole-4-carboxamide + fumarate [RHEA:23920]

Sub-pathway: formate from 10-formyl-5,6,7,8-tetrahydrofolate
Step 1 of 1: formyltetrahydrofolate deformylase (EC 3.5.1.10). Genes: purU (GR138_08270, A0A6N8S967), purU (GR138_14125, A0A6N8SBN6), purU (GR138_21525, A0A6N8SLR4)
  (6R)-10-formyltetrahydrofolate + H2O = (6S)-5,6,7,8-tetrahydrofolate + formate + H(+) [RHEA:19833]
